One subsystem of EMBL GEMs Nitrosococcus oceani ATCC 19707, a genome-scale metabolic model of Nitrosococcus oceani ATCC 19707: 3 reactions and 4 genes.
The model file names no subsystems; reactions are grouped by the subsystem or pathway that their identifiers have in BiGG, VMH, KEGG or MetaCyc, so a group may be only a fragment of its pathway.

1. Acetate kinase, EC 2.7.2.15
   Acetate + ATP <-> Acetyl phosphate + ADP  (cytosol)
   Genes: WP_002813526.1

2. Acetyl-CoA synthetase, EC 6.2.1.1
   Acetate + ATP + CoA -> Acetyl-CoA + AMP + Diphosphate  (cytosol)
   Genes: WP_011330500.1 or WP_011330843.1

3. Alcohol dehydrogenase (ethanol), EC 1.1.1.71
   Ethanol + NAD+ <-> Acetaldehyde + H+ + NADH  (cytosol)
   Genes: WP_002810312.1

Genes: WP_002813526.1, WP_011330500.1, WP_011330843.1, WP_002810312.1

Subsystem: Pyruvate metabolism